(S)-3-hydroxy-3-methylglutaryl-CoA degradation in Tinamus guttatus

Class: Metabolic intermediate metabolism. Proteins placed by automatic annotation (unreviewed entries).

Sub-pathway: acetoacetate from (S)-3-hydroxy-3-methylglutaryl-CoA
Step 1 of 1: hydroxymethylglutaryl-CoA lyase (EC 4.1.3.4). Genes: N309_05090 (A0A099ZL50), N309_04732 (A0A099ZVU7)
  (3S)-3-hydroxy-3-methylglutaryl-CoA = acetoacetate + acetyl-CoA [RHEA:24404]
